Organism: Ancylostoma caninum. Proteins placed by automatic annotation (unreviewed entries).

Sub-pathway: N-acetyl-alpha-D-glucosamine 1-phosphate from alpha-D-glucosamine 6-phosphate (route I)
Step 1 of 2: glucosamine-phosphate N-acetyltransferase (EC 2.3.1.4). Genes: ANCCAN_20113 (A0A368FPI2), ANCCAN_09632 (A0A368GMZ1)
  D-glucosamine 6-phosphate + acetyl-CoA = N-acetyl-D-glucosamine 6-phosphate + CoA + H(+) [RHEA:10292]

Pathway: UDP-N-acetyl-alpha-D-glucosamine biosynthesis (nucleotide-sugar biosynthesis) in Ancylostoma caninum.
